Citric acid cycle in Bacillus cereus subsp cytotoxis NVH 391 98
Subsystem of AGORA2 Bacillus cereus subsp cytotoxis NVH 391 98, a genome-scale metabolic model of Bacillus cereus subsp cytotoxis NVH 391 98, version 2.01. It holds 24 reactions and 24 genes.

1. aconitase (half-reaction A, Citrate hydro-lyase), EC 4.2.1.3
   Citrate ⇌ cis-Aconitate + Water  (cytosol)
   Genes: (acnA [BCER98_RS11520] or acnA [WP_012094707.1]) and acnA [BCER98_RS11520]

2. aconitase (half-reaction B, Isocitrate hydro-lyase), EC 4.2.1.3
   cis-Aconitate + Water ⇌ Isocitrate  (cytosol)
   Genes: acnA [BCER98_RS11520] and (acnA [BCER98_RS11520] or acnA [WP_012094707.1])

3. isocitrate dehydrogenase NAD irreversible
   Isocitrate + Nicotinamide adenine dinucleotide → 2-Oxoglutarate + Carbon dioxide + Nicotinamide adenine dinucleotide - reduced  (cytosol)

4. 2-oxoglutarate synthase (rev), EC 1.2.7.3
   Carbon dioxide + Reduced ferredoxin + Succinyl-CoA ⇌ 2-Oxoglutarate + Coenzyme A + Oxidized ferredoxin + proton  (cytosol)
   Genes: 315749.4.2489_15.peg or 315749.4.2490_14.peg

5. 2-oxoglutarate dehydrogenase, EC 1.2.4.2
   2-Oxoglutarate + proton + Thiamine diphosphate → 3-Carboxy-1-hydroxypropyl-ThPP + Carbon dioxide  (cytosol)
   Genes: 315749.4.985_12.peg or 315749.4.986_11.peg

6. 3-Carboxy-1-hydroxypropyl-ThPP:lipoamide, EC 1.2.4.2
   3-Carboxy-1-hydroxypropyl-ThPP + lipoamide ⇌ S-Succinyldihydrolipoamide + Thiamine diphosphate  (cytosol)
   Genes: 315749.4.985_12.peg or 315749.4.986_11.peg

7. Isocitrate Dehydrogenase (NADP), EC 1.1.1.42
   Isocitrate + Nicotinamide adenine dinucleotide phosphate → 2-Oxoglutarate + Carbon dioxide + Nicotinamide adenine dinucleotide phosphate - reduced  (cytosol)
   Genes: 315749.4.3348_7.peg

8. Isocitrate lyase, EC 4.1.3.1
   Isocitrate → glyoxylate + Succinate  (cytosol)
   Genes: 315749.4.877_41.peg

9. succinate dehydrogenase
   Flavin adenine dinucleotide oxidized + Succinate → Flavin adenine dinucleotide reduced + Fumarate  (cytosol)
   Genes: (BCER98_RS16235 or BCER98_RS15655 [WP_012095565.1]) and sdhB [BCER98_RS16225] and (sdhA [WP_012095676.1] or sdhA [BCER98_RS16230])

10. fumarate reductase, EC 1.3.99.1
   Fumarate + Ubiquinol-8 → Ubiquinone-8 + Succinate  (cytosol)

11. succinate dehydrogenase (irreversible), EC 1.3.5.2
   Ubiquinone-8 + Succinate → Fumarate + Ubiquinol-8  (cytosol)
   Genes: 315749.4.3286_28.peg or 315749.4.3287_27.peg or 315749.4.3288_32.peg

12. Fumarase, EC 4.2.1.2
   Fumarate + Water ⇌ L-malate  (cytosol)
   Genes: 315749.4.1447_36.peg or 315749.4.422_34.peg

13. (S)-Malate:FAD oxidoreductase, irreversible
   Flavin adenine dinucleotide oxidized + L-malate → Flavin adenine dinucleotide reduced + Oxaloacetate  (cytosol)
   Genes: BCER98_RS10895 [WP_012094591.1] or BCER98_RS10895

14. Malate Dehydrogenase, EC 1.1.1.299, 1.1.1.37
   L-malate + Nicotinamide adenine dinucleotide ⇌ proton + Nicotinamide adenine dinucleotide - reduced + Oxaloacetate  (cytosol)
   Genes: 315749.4.3347_38.peg

15. ITP oxaloacetate carboxy lyase adding ITP phosphoenolpyruvate forming, irreversible
   ITP(3-) + Oxaloacetate → Carbon dioxide + IDP(3-) + Phosphoenolpyruvate  (cytosol)
   Genes: coaBC [BCER98_RS12770] or coaBC [WP_012094965.1]

16. Oxaloacetate synthase, reversible, EC 2.3.3.1, 2.3.3.3, 4.1.3.7
   Citrate + Coenzyme A + proton ⇌ Acetyl-CoA + Water + Oxaloacetate  (cytosol)
   Genes: 315749.4.3349.peg

17. phosphoenolpyruvate carboxykinase, EC 4.1.1.49
   ATP + Oxaloacetate → ADP + Carbon dioxide + Phosphoenolpyruvate  (cytosol)
   Genes: 315749.4.3510_20.peg

18. Malate dehydrogenase (ubiquinone 8 as acceptor), EC 1.1.5.4
   L-malate + Ubiquinone-8 → Oxaloacetate + Ubiquinol-8  (cytosol)
   Genes: 315749.4.2193_40.peg

19. Malate dehydrogenase (menaquinone 8 as acceptor), EC 1.1.5.4
   L-malate + Menaquinone 8 → Menaquinol 8 + Oxaloacetate  (cytosol)
   Genes: 315749.4.2193_40.peg

20. succinate dehydrogenase (irreversible) (menaquinone8)
   Menaquinone 8 + Succinate → Fumarate + Menaquinol 8  (cytosol)
   Genes: 315749.4.3286_28.peg or 315749.4.3287_27.peg or 315749.4.3288_32.peg

21. succinyl-CoA synthetase (ADP-forming), EC 6.2.1.5
   ATP + Coenzyme A + Succinate ⇌ ADP + hydrogenphosphate + Succinyl-CoA  (cytosol)
   Genes: 315749.4.2552_20.peg or 315749.4.2553_21.peg

22. succinyl-CoA:enzyme N6-(dihydrolipoyl)lysine S-succinyltransferase, irreversible
   dihydrolipoamide + Succinyl-CoA → S-Succinyldihydrolipoamide + Coenzyme A  (cytosol)
   Genes: 315749.4.985_12.peg or 315749.4.986_11.peg

23. Citrate Lyase, EC 4.1.3.6
   Citrate → Acetate + Oxaloacetate  (cytosol)

24. succinate dehyrdogenase, EC 1.3.99.1
   Flavin adenine dinucleotide reduced + Ubiquinone-8 ⇌ Flavin adenine dinucleotide oxidized + Ubiquinol-8  (cytosol)
   Genes: (sdhB [BCER98_RS16225] and (sdhA [WP_012095676.1] or sdhA [BCER98_RS16230])) or (BCER98_RS15655 [WP_012095565.1] or BCER98_RS16235)